Glycogen biosynthesis in Tolypocladium paradoxum

Class: Glycan biosynthesis. Proteins placed by automatic annotation (unreviewed entries).

Member: glycogen(starch) synthase (EC 2.4.1.11). Genes: TPAR_00227 (A0A2S4LAW9)
  [(1->4)-alpha-D-glucosyl](n) + UDP-alpha-D-glucose = [(1->4)-alpha-D-glucosyl](n+1) + UDP + H(+) [RHEA:18549]
Other members. Genes: TPAR_01995 (A0A2S4L5V1)
